Organism: Flavobacterium xanthum. Proteins placed by automatic annotation (unreviewed entries).

Sub-pathway: L-lysine from L-alpha-aminoadipate (fungal route)
Step 3 of 3: saccharopine dehydrogenase (NAD(+), L-lysine-forming) (EC 1.5.1.7). Genes: SAMN05443669_101234 (A0A1M7CUS0)
  L-saccharopine + NAD(+) + H2O = L-lysine + 2-oxoglutarate + NADH + H(+) [RHEA:12440]

Pathway: L-lysine biosynthesis via AAA pathway (amino-acid biosynthesis) in Flavobacterium xanthum.
